LPS core biosynthesis in Fulvivirga imtechensis AK7

Class: Bacterial outer membrane biogenesis. Proteins placed by automatic annotation (unreviewed entries).

Member: lipid IVA 3-deoxy-D-manno-octulosonic acid transferase (EC 2.4.99.12). Genes: C900_03737 (L8JQA8)
  lipid IVA (E. coli) + CMP-3-deoxy-beta-D-manno-octulosonate = alpha-Kdo-(2->6)-lipid IVA (E. coli) + CMP + H(+) [RHEA:28066]
